Target: A6HCY6
Organism: Rattus norvegicus (translated from human by orthology)
Identifier: A6HCY6

Regulation collected from pathway and interaction resources:
- Signalling regulators without a cited paper, each activates A6HCY6: Tfap2a [Wang]
- Tfap2a induces transcription of A6HCY6 [DoRothEA-A, HTRI, HTRIdb, RegNetwork, TRED, TRRUST, DoRothEA confidence A; PMID 9067290]
- Binding partners, no direction known: A0A8I5ZR21 [HPRD, HuRI, IntAct, SPIKE; PMID 16189514, 25416956, 32296183, 16713569]; A6HCY6 [HINT, HPRD; PMID 11042679]; A6J690 [HPRD, SPIKE; PMID 16713569]; Nme1 [HINT, HPRD, IntAct, SPIKE; PMID 33961781, 11042679, 16189514, 25416956, 31515488, 16713569]; Nme2 [HINT, HPRD, Lit-BM-17, SPIKE; PMID 33961781, 11042679, 16169070, 16713569]; Ubqln1 [HuRI, IntAct; PMID 25416956, 32296183]